Organism: Oropetium thomaeum
Source: MapMan bin assignment (PLAZA 5.0)

Genes assigned to this bin (1):
- Ot_Chr9_g02240

MapMan bin: Protein translocation > chloroplast > inner envelope TIC translocation system > AAA-ATPase motor complex > malate dehydrogenase component
Identifier: 23.1.3.4.3
Parent bin: Protein translocation > chloroplast > inner envelope TIC translocation system > AAA-ATPase motor complex
